A KEGG organism pathway
Organism: Mus musculus (house mouse) (Eukaryotes > Animals > Mammals > Rodents)

Interactions and regulation:
- Key: -> activation, -| inhibition, => induced expression, =| repressed expression, --- binding, -+- dissociation, ..> indirect effect, -/- lost interaction, ... state change.
- Calcium cation --- Guca1b/Guca1a
- Guca1b/Guca1a -| Gucy2d/Gucy2e/Gucy2f
- Gucy2d/Gucy2e/Gucy2f -> 3',5'-Cyclic GMP
- Rcvrn -| Grk1
- Rcvrn --- Calcium cation
- Calcium cation --- Calm1 group (Calm1, Calm2, Calm3, Calm5, Calml3, Calml4, Calm4)
- Calm1 group -| Cnga1/Cngb1
- 3',5'-Cyclic GMP --- Cnga1/Cngb1
- Rcvrn -+- Calcium cation
- Grk1 -| Rho (phosphorylation)
- Rho -> Gnat1 group (Gnat1, Gnat2, Gnb1, Gngt1)
- Gnat1 group -> Pde6b/Pde6g/Pde6a
- Sag -| Rho
- Rgs9 -| Gnat1 group
- Magnesium cation --- Guca1b/Guca1a
- Guca1b/Guca1a -> Gucy2d/Gucy2e/Gucy2f
- Rho --- 11-cis-Retinal
- Retinal --- Rho
- 3',5'-Cyclic GMP -+- Cnga1/Cngb1

Genes:
- Guca1b (107477): guanylyl cyclase-activating protein 2 [K08328]
- Calm1 (12313): calmodulin-1 isoform 2 [K02183]
- Calm2 (12314): calmodulin-2 isoform 1 [K02183]
- Calm3 (12315): calmodulin-3 [K02183]
- Cnga1 (12788): cGMP-gated cation channel alpha-1 [K04948]
- Gnat1 (14685): guanine nucleotide-binding protein G(t) subunit alpha-1 [K04631]
- Gnat2 (14686): guanine nucleotide-binding protein G(t) subunit alpha-2 [K04631]
- Gnb1 (14688): guanine nucleotide-binding protein G(I)/G(S)/G(T) subunit beta-1 [K04536]
- Gngt1 (14699): guanine nucleotide-binding protein G(T) subunit gamma-T1 [K04548]
- Guca1a (14913): guanylyl cyclase-activating protein 1 [K08328]
- Gucy2d (14918): guanylate cyclase D precursor [K12321; EC 4.6.1.2]
- Gucy2e (14919): retinal guanylyl cyclase 1 precursor [K12321; EC 4.6.1.2]
- Pde6b (18587): rod cGMP-specific 3',5'-cyclic phosphodiesterase subunit beta [K13756; EC 3.1.4.35]
- Pde6g (18588): retinal rod rhodopsin-sensitive cGMP 3',5'-cyclic phosphodiesterase subunit gamma [K13759]
- Rcvrn (19674): recoverin [K13764]
- Rgs9 (19739): regulator of G-protein signaling 9 isoform 1 [K13765]
- Sag (20215): S-arrestin [K19627]
- Rho (212541): rhodopsin [K04250]
- Slc24a1 (214111): sodium/potassium/calcium exchanger 1 isoform 1 [K13749]
- Pde6a (225600): rod cGMP-specific 3',5'-cyclic phosphodiesterase subunit alpha [K08718; EC 3.1.4.35]
- Grk1 (24013): rhodopsin kinase GRK1 [K00909; EC 2.7.11.14]
- Gucy2f (245650): retinal guanylyl cyclase 2 precursor [K12322; EC 4.6.1.2]
- Cngb1 (333329): cyclic nucleotide-gated cation channel beta-1 isoform 1 [K04952]
- Calm5 (494124): calmodulin 5 [K02183]
- Calml3 (70405): calmodulin-like protein 3 [K02183]
- Calml4 (75600): calmodulin-like protein 4 isoform a [K02183]
- Calm4 (80796): calmodulin-4 [K02183]

The pathway described above: Phototransduction - Mus musculus (house mouse)
KEGG pathway mmu04744
Class: Organismal Systems > Sensory system

Phototransduction is a biochemical process by which the photoreceptor cells generate electrical signals in response to captured photons. The vertebrate cascade starts with the absorption of photons by the photoreceptive pigments, the rhodopsins, which consist of a membrane embedded chromophore, 11-cis-retinal, and a G-protein-coupled receptor, opsin. The photon isomerizes 11-cis-retinal to all-trans-retinal which induces a structural change that activates the opsin. This triggers hydrolysis of cGMP by activating a transducinphosphodiesterase 6 (PDE6) cascade, which results in closure of the cGMP-gated cation channels (CNG) in the plasma membrane and membrane hyperpolarization. The hyperpolarization of the membrane potential of the photoreceptor cell modulates the release of neurotransmitters to downstream cells. Recovery from light involves the deactivation of the light- activated intermediates: photolyzed rhodopsin is phosphorylated by rhodopsin kinase (RK) and subsequently capped off by arrestin; GTP-binding transducin alpha subunit deactivates through a process that is stimulated by RGS9.
